A KEGG organism pathway
Organism: Lichenihabitans sp. PAMC28606 (Prokaryotes > Bacteria > Alphaproteobacteria > Lichenihabitans)
Projected from a reference pathway through KEGG orthologs, so not all of it need apply to this organism.

[Reaction sequence 1 (genes listed for only part of it)]
1. D-Glyceraldehyde 3-phosphate + Pyruvate <=> 1-Deoxy-D-xylulose 5-phosphate. Pyruvate + D-Glyceraldehyde 3-phosphate <=> 1-Deoxy-D-xylulose 5-phosphate + CO2 (R05636, EC 2.2.1.7). Catalysed by 1-deoxy-D-xylulose-5-phosphate synthase: dxs (LGH83_01805).
2. 1-Deoxy-D-xylulose 5-phosphate => 2-C-Methyl-D-erythritol 4-phosphate. 2-C-Methyl-D-erythritol 4-phosphate + NADP+ <=> 1-Deoxy-D-xylulose 5-phosphate + NADPH + H+ (R05688, EC 1.1.1.267). Catalysed by 1-deoxy-D-xylulose-5-phosphate reductoisomerase: dxr (LGH83_04140).
3. 2-C-Methyl-D-erythritol 4-phosphate => 4-(Cytidine 5'-diphospho)-2-C-methyl-D-erythritol. 2-C-Methyl-D-erythritol 4-phosphate + CTP <=> 4-(Cytidine 5'-diphospho)-2-C-methyl-D-erythritol + Diphosphate (R05633, EC 2.7.7.60). Catalysed by 2-C-methyl-D-erythritol 4-phosphate cytidylyltransferase / 2-C-methyl-D-erythritol 2,4-cyclodiphosphate synthase: LGH83_02395.
4. 4-(Cytidine 5'-diphospho)-2-C-methyl-D-erythritol => 2-Phospho-4-(cytidine 5'-diphospho)-2-C-methyl-D-erythritol. 4-(Cytidine 5'-diphospho)-2-C-methyl-D-erythritol + ATP <=> 2-Phospho-4-(cytidine 5'-diphospho)-2-C-methyl-D-erythritol + ADP (R05634, EC 2.7.1.148). Catalysed by 4-diphosphocytidyl-2-C-methyl-D-erythritol kinase: LGH83_00915.
5. 2-Phospho-4-(cytidine 5'-diphospho)-2-C-methyl-D-erythritol => 2-C-Methyl-D-erythritol 2,4-cyclodiphosphate. 2-Phospho-4-(cytidine 5'-diphospho)-2-C-methyl-D-erythritol <=> 2-C-Methyl-D-erythritol 2,4-cyclodiphosphate + CMP (R05637, EC 4.6.1.12). Catalysed by 2-C-methyl-D-erythritol 4-phosphate cytidylyltransferase / 2-C-methyl-D-erythritol 2,4-cyclodiphosphate synthase: LGH83_02395.
6. 2-C-Methyl-D-erythritol 2,4-cyclodiphosphate => 1-Hydroxy-2-methyl-2-butenyl 4-diphosphate. 2-C-Methyl-D-erythritol 2,4-cyclodiphosphate + 2 Reduced ferredoxin <=> 1-Hydroxy-2-methyl-2-butenyl 4-diphosphate + H2O + 2 Oxidized ferredoxin (R08689, EC 1.17.7.1). Catalysed by (E)-4-hydroxy-3-methylbut-2-enyl-diphosphate synthase: ispG (LGH83_12175). Alternatively: 1-Hydroxy-2-methyl-2-butenyl 4-diphosphate + H2O + Oxidized flavodoxin <=> 2-C-Methyl-D-erythritol 2,4-cyclodiphosphate + Reduced flavodoxin (R10859, EC 1.17.7.3). Catalysed by (E)-4-hydroxy-3-methylbut-2-enyl-diphosphate synthase: ispG.
7. 1-Hydroxy-2-methyl-2-butenyl 4-diphosphate => Isopentenyl diphosphate. 1-Hydroxy-2-methyl-2-butenyl 4-diphosphate + 2 Reduced ferredoxin + 2 H+ <=> Isopentenyl diphosphate + 2 Oxidized ferredoxin + H2O (R05884, EC 1.17.7.4). Catalysed by 4-hydroxy-3-methylbut-2-en-1-yl diphosphate reductase: ispH (LGH83_14575), ispH (LGH83_05710).
8. Isopentenyl diphosphate <=> Dimethylallyl diphosphate. Reaction R01123. No gene is listed for this step.

[Reaction sequence 2]
1. Dimethylallyl diphosphate + Isopentenyl diphosphate => Geranyl diphosphate. Dimethylallyl diphosphate + Isopentenyl diphosphate <=> Diphosphate + Geranyl diphosphate (R01658, EC 2.5.1.1). Catalysed by farnesyl diphosphate synthase: LGH83_12715; geranylgeranyl diphosphate synthase, type I: LGH83_10630.
2. Geranyl diphosphate + Isopentenyl diphosphate => trans,trans-Farnesyl diphosphate. Geranyl diphosphate + Isopentenyl diphosphate <=> Diphosphate + trans,trans-Farnesyl diphosphate (R02003, EC 2.5.1.10). Catalysed by farnesyl diphosphate synthase: LGH83_12715; geranylgeranyl diphosphate synthase, type I: LGH83_10630.
3. trans,trans-Farnesyl diphosphate + Isopentenyl diphosphate => Geranylgeranyl diphosphate. trans,trans-Farnesyl diphosphate + Isopentenyl diphosphate <=> Diphosphate + Geranylgeranyl diphosphate (R02061, EC 2.5.1.29). Catalysed by geranylgeranyl diphosphate synthase, type I: LGH83_10630.

[Further reactions]
Acetyl-CoA <=> Acetoacetyl-CoA. 2 Acetyl-CoA <=> CoA + Acetoacetyl-CoA (R00238, EC 2.3.1.9). Catalysed by acetyl-CoA C-acetyltransferase: LGH83_07010, LGH83_12365.
1-Hydroxy-2-methyl-2-butenyl 4-diphosphate => Dimethylallyl diphosphate. Dimethylallyl diphosphate + 2 Oxidized ferredoxin + H2O <=> 1-Hydroxy-2-methyl-2-butenyl 4-diphosphate + 2 Reduced ferredoxin + 2 H+ (R08210, EC 1.17.7.4). Catalysed by 4-hydroxy-3-methylbut-2-en-1-yl diphosphate reductase: ispH.
trans,trans-Farnesyl diphosphate => di-trans,poly-cis-Undecaprenyl diphosphate. trans,trans-Farnesyl diphosphate + 8 Isopentenyl diphosphate <=> di-trans,poly-cis-Undecaprenyl diphosphate + 8 Diphosphate (R06447, EC 2.5.1.31). Catalysed by undecaprenyl diphosphate synthase: LGH83_04150.
trans,trans-Farnesyl diphosphate => all-trans-Octaprenyl diphosphate. trans,trans-Farnesyl diphosphate + 5 Isopentenyl diphosphate <=> all-trans-Octaprenyl diphosphate + 5 Diphosphate (R09248, EC 2.5.1.90). Catalysed by octaprenyl-diphosphate synthase: LGH83_00920.
S-Farnesyl protein => Protein C-terminal S-farnesyl-L-cysteine. S-Farnesyl protein + H2O <=> Protein C-terminal S-farnesyl-L-cysteine + Peptide (R09845, EC 3.4.24.84). Catalysed by STE24 endopeptidase: LGH83_11890.

This pathway is Terpenoid backbone biosynthesis - Lichenihabitans sp. PAMC28606.
KEGG pathway liz00900
Class: Metabolism > Metabolism of terpenoids and polyketides
